A KEGG organism pathway
Organism: Candidatus Blochmanniella floridana (Prokaryotes > Bacteria > Enterobacteria > Blochmanniella)
Projected from a reference pathway through KEGG orthologs, so not all of it need apply to this organism.

Interactions and regulation (reference wiring, genes placed by orthology)
- Key: -> activation, -| inhibition, => induced expression, =| repressed expression, --- binding, -+- dissociation, ..> indirect effect, -/- lost interaction, ... state change.
- yccK -> trmU (binding/association)
- nifS -> thiI

Genes
- nifS (Bfl534): L-cysteine desulfurase [K04487; EC 2.8.1.7]
- yccK (Bfl418): dissimilatory sulfite reductase, gamma subunit [K11179; EC 2.8.1.-]
- trmU (Bfl392): tRNA (5-methylaminomethyl-2-thiouridylate)-methyltransferase [K00566; EC 2.8.1.13]
- thiI (Bfl239): thiamine biosynthesis protein ThiI [K03151; EC 2.8.1.4]

Name of this pathway: Sulfur relay system - Candidatus Blochmanniella floridana
KEGG pathway bfl04122
Class: Genetic Information Processing > Folding, sorting and degradation
